Pantothenate/CoA biosynthesis in Auritidibacter NML130574

Genome GCF_003185725.2 (Actinomycetota); 8 of 13 orthologous groups present.

- PanB, Ketopantoate hydroxymethyltransferase (COG0413; EC 2.1.2.11): DCC27_RS04555 (WP_110110331.1, 282 aa)
- PanD, Aspartate 1-decarboxylase (COG0853; EC 4.1.1.11): DCC27_RS10250 (WP_110098997.1, 136 aa)
- GadA, Aspartate 1-decarboxylase (COG0076; EC 4.1.1.11): DCC27_RS10865 (WP_244924692.1, 442 aa)
- PanC, Pantothenate synthetase (pantoate--beta-alanine ligase, AMP-forming) (COG0414; EC 6.3.2.1): DCC27_RS08705 (WP_210403464.1, 293 aa)
- CoaA, Pantothenate kinase (COG1072; EC 2.7.1.33): DCC27_RS00520 (WP_110098171.1, 315 aa)
- CoaBC, Phosphopantothenoylcysteine synthetase (COG0452; EC 4.1.1.36;EC 6.3.2.5): DCC27_RS04070 (WP_110110295.1, 410 aa), DCC27_RS06685 (WP_168186092.1, 207 aa)
- CoaD, Phosphopantetheine adenylyltransferase (COG0669; EC 2.7.7.3): DCC27_RS02030 (WP_110100336.1, 159 aa)
- CoaE, Dephospho-CoA kinase (COG0237; EC 2.7.1.24): DCC27_RS03245 (WP_110110105.1, 201 aa)
Not found in this genome: PanE (COG1893), aPPS (COG1701), PanK (COG5146), PoK (COG1829), CAB4 (COG1019)
